Glucosinolate biosynthesis - Raphanus sativus (radish)
KEGG pathway rsz00966
Organism: Raphanus sativus (radish) (Eukaryotes > Plants > Eudicots > Mustard family)
Derived from the reference map by orthology, which does not show that the pathway is active here.
Class: Metabolism > Biosynthesis of other secondary metabolites

Glucosinolates are biologically active secondary metabolites found in Brassicaceae (mustard family) and related families.These compounds are genetically variable within plant species and used as natural pesticides, such as against insect herbivores. All glucosinolates share a common structure consisting of a beta-thioglucose moiety, a sulfonated oxime moiety, and a variable aglycone side chain derived from an alpha-amino acid. Genes encoding glucosinolate biosynthetic enzymes have been identified in Arabidopsis thaliana by genetic polymorphisms and loss-of-function mutations. This map shows examples of side chain elongation in methionine-derived glucosinolates and the core pathway for biosynthesis of glucosinolates from amino acids.

Glucosinolate biosynthesis, tryptophan => glucobrassicin (module M00370, complete in this genome):
(1) L-Tryptophan => Indole-3-acetaldehyde oxime. L-Tryptophan + 2 [Reduced NADPH---hemoprotein reductase] + 2 Oxygen <=> Indole-3-acetaldehyde oxime + 2 [Oxidized NADPH---hemoprotein reductase] + CO2 + 3 H2O (R08160, EC 1.14.14.156). Catalysed by tryptophan N-monooxygenase: 108855674, 108818790, 108830725, 108819835, 130507033, 130507293, 130507697, 130511890; tryptophan N-monooxygenase: 108854183.
(2) Indole-3-acetaldehyde oxime => S-[(E)-N-Hydroxy(indol-3-yl)acetimidoyl]-L-glutathione. Reaction R11734. No gene is listed for this step.
(3) S-[(E)-N-Hydroxy(indol-3-yl)acetimidoyl]-L-glutathione => (E)-1-(L-Cysteinylglycine-S-yl)-N-hydroxy-2-(1H-indol-3-yl)ethane-1-imine. S-[(E)-N-Hydroxy(indol-3-yl)acetimidoyl]-L-glutathione + H2O <=> (E)-1-(L-Cysteinylglycine-S-yl)-N-hydroxy-2-(1H-indol-3-yl)ethane-1-imine + L-Glutamate (R11793, EC 3.4.19.16). Catalysed by glucosinolate gamma-glutamyl hydrolase: 108809618, 108813611, 108816757, 108831369, 108833915, 108833916, 108851551, 130501945, 130504970, 130505449, 130505658, 130508167.
(4) (E)-1-(L-Cysteinylglycine-S-yl)-N-hydroxy-2-(1H-indol-3-yl)ethane-1-imine => Indolylmethylthiohydroximate. Reaction R13766. No gene is listed for this step.
(5) Indolylmethylthiohydroximate => Indolylmethyl-desulfoglucosinolate. Indolylmethylthiohydroximate + UDP-glucose <=> Indolylmethyl-desulfoglucosinolate + UDP (R08164, EC 2.4.1.195). Catalysed by N-hydroxythioamide S-beta-glucosyltransferase: 108814109.
(6) Indolylmethyl-desulfoglucosinolate => Glucobrassicin. Indolylmethyl-desulfoglucosinolate + 3'-Phosphoadenylyl sulfate <=> Glucobrassicin + Adenosine 3',5'-bisphosphate (R08167, EC 2.8.2.24). Catalysed by aromatic desulfoglucosinolate sulfotransferase: 108814527, 108820205.

Further reactions:
- L-Leucine <=> 4-Methyl-2-oxopentanoate. L-Leucine + 2-Oxoglutarate <=> 4-Methyl-2-oxopentanoate + L-Glutamate (R01090, EC 2.6.1.42). Catalysed by branched-chain amino acid aminotransferase: 108862402, 108853095, 108812530, 108843574, 108813098, 108832830, 108806231, 108821294, 108840698, 108805860, 130494332.
- L-Valine <=> 3-Methyl-2-oxobutanoic acid. L-Valine + 2-Oxoglutarate <=> 3-Methyl-2-oxobutanoic acid + L-Glutamate (R01214, EC 2.6.1.42). Catalysed by branched-chain amino acid aminotransferase: 108862402, 108853095, 108812530, 108843574, 108813098, 108832830, 108806231, 108821294, 108840698, 108805860, 130494332.
- L-Isoleucine <=> (S)-3-Methyl-2-oxopentanoic acid. L-Isoleucine + 2-Oxoglutarate <=> (S)-3-Methyl-2-oxopentanoic acid + L-Glutamate (R02199, EC 2.6.1.42). Catalysed by branched-chain amino acid aminotransferase: 108862402, 108853095, 108812530, 108843574, 108813098, 108832830, 108806231, 108821294, 108840698, 108805860, 130494332.
- Indole-3-acetaldehyde oxime => S-(Indolylmethylthiohydroximoyl)-L-cysteine. Indole-3-acetaldehyde oxime + L-Cysteine + NADPH + Oxygen + H+ <=> S-(Indolylmethylthiohydroximoyl)-L-cysteine + NADP+ + 2 H2O (R08168, EC 1.14.14.45). Catalysed by aromatic aldoxime N-monooxygenase: 108829823.
- S-(Indolylmethylthiohydroximoyl)-L-cysteine => Indolylmethylthiohydroximate. S-(Indolylmethylthiohydroximoyl)-L-cysteine + H2O <=> Indolylmethylthiohydroximate + Pyruvate + Ammonia (R08170, EC 4.4.1.-). Catalysed by S-alkyl-thiohydroximate lyase SUR1: 108813271.
- L-Methionine <=> 4-Methylthio-2-oxobutanoic acid. L-Methionine + 2-Oxo acid <=> 4-Methylthio-2-oxobutanoic acid + L-Amino acid (R08618, EC 2.6.1.88). Catalysed by methionine transaminase: 108857098.
- 4-Methylthio-2-oxobutanoic acid => 2-(2'-Methylthio)ethylmalic acid. 4-Methylthio-2-oxobutanoic acid + Acetyl-CoA + H2O <=> 2-(2'-Methylthio)ethylmalic acid + CoA (R08619, EC 2.3.3.17). Catalysed by methylthioalkylmalate synthase 1: 108835158, 108813467, 108848454, 130497108, 130507828.
- 2-(2'-Methylthio)ethylmalic acid <=> 3-(2'-Methylthio)ethylmalic acid (R08620, EC 4.2.1.170). Catalysed by 3-isopropylmalate/(R)-2-methylmalate dehydratase large subunit: 108822883; 3-isopropylmalate/methylthioalkylmalate dehydratase small subunit: 108806403.
- 2-Oxo-5-methylthiopentanoic acid <=> Homomethionine. 2-Oxo-5-methylthiopentanoic acid + L-Amino acid <=> Homomethionine + 2-Oxo acid (R08622, EC 2.6.1.-). Catalysed by branched-chain amino acid aminotransferase: 108862402, 108853095, 108812530, 108843574, 108813098, 108832830, 108806231, 108821294, 108840698, 108805860, 130494332.
- Homomethionine => 4-Methylthiobutanaldoxime. Homomethionine + 2 [Reduced NADPH---hemoprotein reductase] + 2 Oxygen <=> 4-Methylthiobutanaldoxime + 2 [Oxidized NADPH---hemoprotein reductase] + CO2 + 3 H2O (R08665, EC 1.14.14.42). Catalysed by homomethionine N-monooxygenase: 108812420.
- 4-Methylthiobutanaldoxime => S-(4-Methylthiobutylthiohydroximoyl)-L-cysteine. 4-Methylthiobutanaldoxime + L-Cysteine + [Reduced NADPH---hemoprotein reductase] + Oxygen <=> S-(4-Methylthiobutylthiohydroximoyl)-L-cysteine + [Oxidized NADPH---hemoprotein reductase] + 2 H2O (R08666, EC 1.14.14.43). Catalysed by (methylthio)alkanaldoxime N-monooxygenase: 108855362.
- S-(4-Methylthiobutylthiohydroximoyl)-L-cysteine => 4-Methylthiobutylthiohydroximate. S-(4-Methylthiobutylthiohydroximoyl)-L-cysteine + H2O <=> 4-Methylthiobutylthiohydroximate + Pyruvate + Ammonia (R08667, EC 4.4.1.-). Catalysed by S-alkyl-thiohydroximate lyase SUR1: 108813271.
- 4-Methylthiobutylthiohydroximate => 3-Methylthiopropyl-desulfoglucosinolate. 4-Methylthiobutylthiohydroximate + UDP-glucose <=> 3-Methylthiopropyl-desulfoglucosinolate + UDP (R08668, EC 2.4.1.195). Catalysed by N-hydroxythioamide S-beta-glucosyltransferase: 108814109.
- 3-Methylthiopropyl-desulfoglucosinolate => Glucoiberverin. 3-Methylthiopropyl-desulfoglucosinolate + 3'-Phosphoadenylyl sulfate <=> Glucoiberverin + Adenosine 3',5'-bisphosphate (R08669, EC 2.8.2.-). Catalysed by aromatic desulfoglucosinolate sulfotransferase: 108814527, 108820205; aliphatic desulfoglucosinolate sulfotransferase: 108846410, 108814391.
- 2-Oxo-5-methylthiopentanoic acid => 2-(3'-Methylthio)propylmalic acid. 2-Oxo-5-methylthiopentanoic acid + Acetyl-CoA + H2O <=> 2-(3'-Methylthio)propylmalic acid + CoA (R08623, EC 2.3.3.17). Catalysed by methylthioalkylmalate synthase 1: 108835158, 108813467, 108848454, 130497108, 130507828.
- 2-(3'-Methylthio)propylmalic acid <=> 3-(3'-Methylthio)propylmalic acid (R08624, EC 4.2.1.170). Catalysed by 3-isopropylmalate/(R)-2-methylmalate dehydratase large subunit: 108822883; 3-isopropylmalate/methylthioalkylmalate dehydratase small subunit: 108806403.
- 2-Oxo-6-methylthiohexanoic acid <=> Dihomomethionine. 2-Oxo-6-methylthiohexanoic acid + L-Amino acid <=> Dihomomethionine + 2-Oxo acid (R08626, EC 2.6.1.-). Catalysed by branched-chain amino acid aminotransferase: 108862402, 108853095, 108812530, 108843574, 108813098, 108832830, 108806231, 108821294, 108840698, 108805860, 130494332.
- Dihomomethionine => 5-Methylthiopentanaldoxime. Dihomomethionine + 2 [Reduced NADPH---hemoprotein reductase] + 2 Oxygen <=> 5-Methylthiopentanaldoxime + 2 [Oxidized NADPH---hemoprotein reductase] + CO2 + 3 H2O (R08670, EC 1.14.14.42). Catalysed by homomethionine N-monooxygenase: 108812420.
- 2-(4'-Methylthio)butylmalic acid <=> 3-(4'-Methylthio)butylmalic acid (R08628, EC 4.2.1.170). Catalysed by 3-isopropylmalate/(R)-2-methylmalate dehydratase large subunit: 108822883; 3-isopropylmalate/methylthioalkylmalate dehydratase small subunit: 108806403.
- 2-(5'-Methylthio)pentylmalic acid <=> 3-(5'-Methylthio)pentylmalic acid (R08634, EC 4.2.1.170). Catalysed by 3-isopropylmalate/(R)-2-methylmalate dehydratase large subunit: 108822883; 3-isopropylmalate/methylthioalkylmalate dehydratase small subunit: 108806403.
- Tetrahomomethionine => 7-Methylthioheptanaldoxime. Tetrahomomethionine + 2 [Reduced NADPH---hemoprotein reductase] + 2 Oxygen <=> 7-Methylthioheptanaldoxime + 2 [Oxidized NADPH---hemoprotein reductase] + CO2 + 3 H2O (R08673, EC 1.14.14.42). Catalysed by homomethionine N-monooxygenase: 108812420.
- 2-(6'-Methylthio)hexylmalic acid <=> 3-(6'-Methylthio)hexylmalic acid (R08641, EC 4.2.1.170). Catalysed by 3-isopropylmalate/(R)-2-methylmalate dehydratase large subunit: 108822883; 3-isopropylmalate/methylthioalkylmalate dehydratase small subunit: 108806403.
- 2-(7'-Methylthio)heptylmalic acid <=> 3-(7'-Methylthio)heptylmalic acid (R08645, EC 4.2.1.170). Catalysed by 3-isopropylmalate/(R)-2-methylmalate dehydratase large subunit: 108822883; 3-isopropylmalate/methylthioalkylmalate dehydratase small subunit: 108806403.
- Hexahomomethionine => 9-Methylthiononanaldoxime. Hexahomomethionine + 2 [Reduced NADPH---hemoprotein reductase] + 2 Oxygen <=> 9-Methylthiononanaldoxime + 2 [Oxidized NADPH---hemoprotein reductase] + CO2 + 3 H2O (R08675, EC 1.14.14.42). Catalysed by homomethionine N-monooxygenase: 108812420.
- 4-Methylthiobutyl-desulfoglucosinolate => Glucoerucin. 4-Methylthiobutyl-desulfoglucosinolate + 3'-Phosphoadenylyl sulfate <=> Glucoerucin + Adenosine 3',5'-bisphosphate (R08671, EC 2.8.2.-). Catalysed by aromatic desulfoglucosinolate sulfotransferase: 108814527, 108820205; aliphatic desulfoglucosinolate sulfotransferase: 108846410, 108814391.
- Trihomomethionine => 6-Methylthiohexanaldoxime. Trihomomethionine + 2 [Reduced NADPH---hemoprotein reductase] + 2 Oxygen <=> 6-Methylthiohexanaldoxime + 2 [Oxidized NADPH---hemoprotein reductase] + CO2 + 3 H2O (R08672, EC 1.14.14.42). Catalysed by homomethionine N-monooxygenase: 108812420.
- L-Phenylalanine => (E)-Phenylacetaldoxime. L-Phenylalanine + 2 Oxygen + 2 [Reduced NADPH---hemoprotein reductase] <=> (E)-Phenylacetaldoxime + 2 [Oxidized NADPH---hemoprotein reductase] + CO2 + 3 H2O (R09578, EC 1.14.14.40). Catalysed by phenylalanine N-monooxygenase: 108815254, 130507531.
- (E)-Phenylacetaldoxime => S-(Phenylacetothiohydroximoyl)-L-cysteine. (E)-Phenylacetaldoxime + L-Cysteine + NADPH + Oxygen + H+ <=> S-(Phenylacetothiohydroximoyl)-L-cysteine + NADP+ + 2 H2O (R10670, EC 1.14.14.45). Catalysed by aromatic aldoxime N-monooxygenase: 108829823.
- S-(Phenylacetothiohydroximoyl)-L-cysteine => Phenylacetothiohydroximate. S-(Phenylacetothiohydroximoyl)-L-cysteine + H2O <=> Phenylacetothiohydroximate + Pyruvate + Ammonia (R08654, EC 4.4.1.-). Catalysed by S-alkyl-thiohydroximate lyase SUR1: 108813271.
- Phenylacetothiohydroximate => Benzyl-desulfoglucosinolate. UDP-glucose + Phenylacetothiohydroximate <=> UDP + Desulfoglucotropeolin (R03213, EC 2.4.1.195). Catalysed by N-hydroxythioamide S-beta-glucosyltransferase: 108814109.
- Benzyl-desulfoglucosinolate => Glucotropaeolin. 3'-Phosphoadenylyl sulfate + Desulfoglucotropeolin <=> Adenosine 3',5'-bisphosphate + Glucotropaeolin (R03214, EC 2.8.2.24). Catalysed by aromatic desulfoglucosinolate sulfotransferase: 108814527, 108820205.
- (E)-4-Hydroxyphenylacetaldoxime => S-(Hydroxyphenylacetothiohydroximoyl)-L-cysteine. (E)-4-Hydroxyphenylacetaldehyde oxime + L-Cysteine + NADPH + Oxygen + H+ <=> S-(Hydroxyphenylacetothiohydroximoyl)-L-cysteine + NADP+ + 2 H2O (R10672, EC 1.14.14.45). Catalysed by aromatic aldoxime N-monooxygenase: 108829823.
- S-(Hydroxyphenylacetothiohydroximoyl)-L-cysteine => p-Hydroxyphenylacetothiohydroximate. S-(Hydroxyphenylacetothiohydroximoyl)-L-cysteine + H2O <=> p-Hydroxyphenylacetothiohydroximate + Pyruvate + Ammonia (R08660, EC 4.4.1.-). Catalysed by S-alkyl-thiohydroximate lyase SUR1: 108813271.
- p-Hydroxybenzyldesulphoglucosinolate => Sinalbin. p-Hydroxybenzyldesulphoglucosinolate + 3'-Phosphoadenylyl sulfate <=> Sinalbin + Adenosine 3',5'-bisphosphate (R08662, EC 2.8.2.-). Catalysed by aromatic desulfoglucosinolate sulfotransferase: 108814527, 108820205.
- 7-Methylthioheptyl-desulfoglucosinolate => 7-Methylthioheptyl glucosinolate. 3'-Phosphoadenylyl sulfate + 7-Methylthioheptyl-desulfoglucosinolate <=> Adenosine 3',5'-bisphosphate + 7-Methylthioheptyl glucosinolate (R11887, EC 2.8.2.38). Catalysed by aliphatic desulfoglucosinolate sulfotransferase: 108846410, 108814391.
- 8-Methylthiooctyl-desulfoglucosinolate => 8-Methylthiooctyl glucosinolate. 3'-Phosphoadenylyl sulfate + 8-Methylthiooctyl-desulfoglucosinolate <=> Adenosine 3',5'-bisphosphate + 8-Methylthiooctyl glucosinolate (R11888, EC 2.8.2.38). Catalysed by aliphatic desulfoglucosinolate sulfotransferase: 108846410, 108814391.

Compounds on the reference map, across all species:
L-Methionine; L-Tryptophan; L-Phenylalanine; L-Tyrosine; L-Leucine; 3-Methyl-2-oxobutanoic acid; L-Valine; 4-Methyl-2-oxopentanoate; L-Isoleucine; (S)-3-Methyl-2-oxopentanoic acid; Benzyl-desulfoglucosinolate; 4-Methylthio-2-oxobutanoic acid; Glucotropaeolin; Indole-3-acetaldehyde oxime; (E)-2-Methylpropanal oxime; Phenylacetothiohydroximate; (E)-4-Hydroxyphenylacetaldoxime; Glucobrassicin; Glucoberteroin; Glucocochlearin; Glucoerucin; Glucoiberverin; Gluconasturtiin; Glucoputranjivin; Sinalbin; Indolylmethylthiohydroximate; Indolylmethyl-desulfoglucosinolate; S-(Indolylmethylthiohydroximoyl)-L-cysteine; 2-(2'-Methylthio)ethylmalic acid; 2-Oxo-5-methylthiopentanoic acid; 3-(2'-Methylthio)ethylmalic acid; Homomethionine; 2-(3'-Methylthio)propylmalic acid; 3-(3'-Methylthio)propylmalic acid; 2-Oxo-6-methylthiohexanoic acid; Dihomomethionine; 2-(4'-Methylthio)butylmalic acid; 3-(4'-Methylthio)butylmalic acid; 2-Oxo-7-methylthioheptanoic acid; Trihomomethionine; 2-(5'-Methylthio)pentylmalic acid; 3-(5'-Methylthio)pentylmalic acid; 2-Oxo-8-methylthiooctanoic acid; Tetrahomomethionine; 2-(6'-Methylthio)hexylmalic acid; 3-(6'-Methylthio)hexylmalic acid; 2-Oxo-9-methylthiononanoic acid; Pentahomomethionine; 2-(7'-Methylthio)heptylmalic acid; 3-(7'-Methylthio)heptylmalic acid; 2-Oxo-10-methylthiodecanoic acid; Hexahomomethionine; L-Homophenylalanine; 3-Phenylpropionaldoxim; S-(Phenylacetothiohydroximoyl)-L-cysteine; S-(Hydroxyphenylacetothiohydroximoyl)-L-cysteine; p-Hydroxyphenylacetothiohydroximate; p-Hydroxybenzyldesulphoglucosinolate; 4-Methylthiobutanaldoxime; S-(4-Methylthiobutylthiohydroximoyl)-L-cysteine; 4-Methylthiobutylthiohydroximate; 3-Methylthiopropyl-desulfoglucosinolate; 5-Methylthiopentanaldoxime; 6-Methylthiohexanaldoxime; 4-Methylthiobutyl-desulfoglucosinolate; 7-Methylthioheptanaldoxime; Glucolesquerellin; 8-Methylthiooctanaldoxime; 7-Methylthioheptyl glucosinolate; 9-Methylthiononanaldoxime; 8-Methylthiooctyl glucosinolate; 3-Methylbutyraldehyde oxime; 2-Methylpropyl glucosinolate; (E)-2-Methylbutanal oxime; (E)-Phenylacetaldoxime; 7-Methylthioheptyl-desulfoglucosinolate; 8-Methylthiooctyl-desulfoglucosinolate

Modules complete in this genome:
- Glucosinolate biosynthesis, tryptophan => glucobrassicin (M00370)
- Glucosinolate biosynthesis, homomethionine => glucoiberverin / dihomomethionine => glucoerucin (M01064)

Related pathways:
- Cysteine and methionine metabolism; Valine, leucine and isoleucine biosynthesis; Phenylalanine, tyrosine and tryptophan biosynthesis
